Protein biosynthesis > ribosome biogenesis > small ribosomal subunit (SSU) > SSU proteome > component RPS25
Carpinus fangiana, MapMan bin assignment (PLAZA 5.0)

Identifier: 17.1.3.1.26
Parent bin: Protein biosynthesis > ribosome biogenesis > small ribosomal subunit (SSU) > SSU proteome

Genes assigned to this bin (1):
- Cfa021940
